Cell cycle organisation > organelle division > plastid division > FtsZ ring placement > MinD-interacting factor (MCD1)
Marchantia polymorpha, MapMan bin assignment (PLAZA 5.0)

Identifier: 13.6.1.2.2
Parent bin: Cell cycle organisation > organelle division > plastid division > FtsZ ring placement

Genes assigned to this bin (1):
- Mapoly0022s0159
